Target: Prm1
Organism: Mus musculus (translated from human by orthology)
Evidence: text mining, prediction, high-throughput screens or automatic expansion of pathway diagrams; not curated as such by hand
Identifier: P02319
Protein name: Sperm protamine P1

Text-mined or predicted regulation:
1. Nr6a1 (Nuclear receptor subfamily 6 group A member 1) induces transcription of Prm1 [ExTRI; PMID 15236322, 9669523]
2. Wt1 induces transcription of Prm1 [ExTRI; PMID 19067769, 24747176]
3. Mbd2 (Methyl-CpG-binding domain protein 2) induces transcription of Prm1 [ExTRI; PMID 17943087]
4. Tet1 (Methylcytosine dioxygenase TET1) induces transcription of Prm1 [ExTRI; PMID 1537824]
5. Ybx2 induces transcription of Prm1 [ExTRI; PMID 11564883]
6. Ybx3 (Y-box-binding protein 3) induces transcription of Prm1 [ExTRI; PMID 11564883]
7. Transcription factors without a cited paper, each regulates transcription of Prm1: Cebpa, Egr1, Hnf4a [PAZAR, DoRothEA confidence D]; Ep300, Foxa1, Foxa2, Hnf4g, Rxra [ENCODE-proximal]